# Secondary metabolism > terpenoids > methylerythritol phosphate (MEP) pathway > 4-diphosphocytidyl-2-C-methyl-D-erythritol synthase

Organism: Trifolium pratense
Source: MapMan bin assignment (PLAZA 5.0)

Genes assigned to this bin (1):
- TPR.G5996

Identifier: 9.1.2.4
Parent bin: Secondary metabolism > terpenoids > methylerythritol phosphate (MEP) pathway
